Chlorophyll biosynthesis in Methylobacterium currus

Class: Porphyrin-containing compound metabolism. Proteins placed by automatic annotation (unreviewed entries).

Member: magnesium-protoporphyrin IX monomethyl ester (oxidative) cyclase (EC 1.14.13.81). Genes: acsF (DA075_04100, A0A2R4WF99)
  Mg-protoporphyrin IX 13-monomethyl ester + 3 NADPH + 3 O2 + 2 H(+) = 3,8-divinyl protochlorophyllide a + 3 NADP(+) + 5 H2O [RHEA:33235]
